Organism: Homo sapiens
Evidence: text mining, prediction, high-throughput screens or automatic expansion of pathway diagrams; not curated as such by hand

Text-mined or predicted regulation:
Transcription factors without a cited paper, each regulates transcription of [this gene product]: CTCF, STAT1 [PAZAR, DoRothEA confidence D]; IRF4, STAT5B, TCF7 [ReMap, DoRothEA confidence D]; RUNX3 [ARACNe-GTEx, ReMap, DoRothEA confidence C]

Target: KLRD1
Identifier: Q13241
Protein name: Natural killer cells antigen CD94